Lipoprotein biosynthesis (diacylglyceryl transfer) in Bradyrhizobium sacchari

Class: Protein modification. Proteins placed by automatic annotation (unreviewed entries).

Member: phosphatidylglycerol--prolipoprotein diacylglyceryl transferase (EC 2.5.1.145). Genes: lgt (FBZ95_104418, A0A560JYQ9)
  L-cysteinyl-[prolipoprotein] + a 1,2-diacyl-sn-glycero-3-phospho-(1'-sn-glycerol) = an S-1,2-diacyl-sn-glyceryl-L-cysteinyl-[prolipoprotein] + sn-glycerol 1-phosphate + H(+) [RHEA:56712]
